MapMan bin: Photosynthesis > photophosphorylation > photosystem II > PS-II complex > component PsbW
Species: Calamus simplicifolius
Database: MapMan bin assignment (PLAZA 5.0)
Identifier: 1.1.1.2.11
Parent bin: Photosynthesis > photophosphorylation > photosystem II > PS-II complex

Genes assigned to this bin (2):
- CALSI_Maker00006242
- CALSI_Maker00008773
